L-tryptophan degradation via kynurenine pathway in Araneus ventricosus

Class: Amino-acid degradation. Proteins placed by automatic annotation (unreviewed entries).

Sub-pathway: L-kynurenine from L-tryptophan
Step 1 of 2: tryptophan 2,3-dioxygenase (EC 1.13.11.11). Genes: AGAP002721 (AVEN_40813_1, A0A4Y2CE87)
  L-tryptophan + O2 = N-formyl-L-kynurenine [RHEA:24536]
